Carbohydrate-active enzymes of one genome, by CAZy family (locus or protein name [GenBank protein]).
Glycoside Hydrolases (GH) in 177 proteins; GlycosylTransferases (GT) in 70 proteins; Polysaccharide Lyases (PL) in 10 proteins; Carbohydrate Esterases (CE) in 14 proteins; Carbohydrate-Binding Modules (CBM) in 39 proteins

GH1 (1): AABD74_21130 [WYZ19656.1]
GH2 (12): AABD74_14725 [WYZ18415.1]; AABD74_18875 [WYZ19221.1]; AABD74_03710 (GalB) [WYZ20570.1]; AABD74_17570 [WYZ18963.1]; AABD74_17050 [WYZ18859.1]; AABD74_17975 [WYZ19043.1]; AABD74_18895 [WYZ19225.1]; AABD74_14105 (GalA) [WYZ18292.1]; AABD74_18050 [WYZ19058.1]; AABD74_17705 [WYZ18990.1]; AABD74_20865 [WYZ19603.1]; AABD74_18885 [WYZ19223.1]
GH2+CBM57+CBM97 (1): AABD74_17575 [WYZ18964.1]
GH3 (11): AABD74_18970 (Xyl3A) [WYZ19240.1]; AABD74_03685 [WYZ20565.1]; AABD74_13440 (BglX) [WYZ18161.1]; AABD74_21680 (BglX) [WYZ19763.1]; AABD74_07635 [WYZ21324.1]; AABD74_10935 [WYZ21957.1]; AABD74_17105 [WYZ18870.1]; AABD74_18990 (BglX) [WYZ22129.1]; AABD74_10455 [WYZ21863.1]; AABD74_14055 [WYZ18282.1]; AABD74_03695 [WYZ20567.1]
GH5 (4): AABD74_17120 [WYZ18873.1]; AABD74_21665 [WYZ19760.1]; AABD74_03680 [WYZ20564.1]; AABD74_21605 [WYZ19748.1]
GH8 (1): AABD74_18945 [WYZ19235.1]
GH10 (2): AABD74_19015 [WYZ19248.1]; AABD74_10315 [WYZ21835.1]
GH10+CBM4 (1): AABD74_10365 [WYZ21845.1]
GH12 (1): AABD74_14565 [WYZ18383.1]
GH13 (5): AABD74_06770 [WYZ21157.1]; AABD74_13180 [WYZ18110.1]; AABD74_10020 [WYZ21784.1]; AABD74_06775 [WYZ21158.1]; AABD74_13185 [WYZ18111.1]
GH16 (3): AABD74_12425 [WYZ17964.1]; AABD74_07620 [WYZ21321.1]; AABD74_19020 [WYZ19249.1]
GH16+CBM102+CBM102+CBM102+CBM108+CBM32 (1): AABD74_17945 [WYZ19038.1]
GH18 (2): AABD74_19400 [WYZ22130.1]; AABD74_20660 [WYZ19563.1]
GH18+CBM6 (1): AABD74_17935 [WYZ19036.1]
GH18+CE4+GT2 (1): AABD74_00975 [WYZ20045.1]
GH18+GH18 (1): AABD74_19375 (ChiA) [WYZ19319.1]
GH19 (1): AABD74_09005 [WYZ21591.1]
GH20 (3): AABD74_19380 [WYZ19320.1]; AABD74_03285 [WYZ20486.1]; AABD74_10435 [WYZ21859.1]
GH23+CBM50+CBM50+CBM50 (1): AABD74_04680 [WYZ20758.1]
GH25 (1): AABD74_01500 [WYZ20147.1]
GH26 (2): AABD74_21660 [WYZ19759.1]; AABD74_21635 [WYZ19754.1]
GH27 (2): AABD74_18045 [WYZ19057.1]; AABD74_21610 [WYZ19749.1]
GH28 (7): AABD74_20850 [WYZ19600.1]; AABD74_18245 [WYZ19097.1]; AABD74_18205 [WYZ19089.1]; AABD74_20845 [WYZ19599.1]; AABD74_17770 [WYZ19003.1]; AABD74_17635 [WYZ18976.1]; AABD74_18735 [WYZ19193.1]
GH29 (5): AABD74_15180 [WYZ18506.1]; AABD74_18910 [WYZ19228.1]; AABD74_18890 [WYZ19224.1]; AABD74_10445 [WYZ21861.1]; AABD74_10385 [WYZ21849.1]
GH30 (6): AABD74_07615 [WYZ21320.1]; AABD74_07630 [WYZ21323.1]; AABD74_18055 [WYZ19059.1]; AABD74_07605 [WYZ21319.1]; AABD74_18060 [WYZ19060.1]; AABD74_07610 [WYZ22098.1]
GH30+CBM13 (1): AABD74_09780 [WYZ21740.1]
GH31 (5): AABD74_18715 [WYZ19189.1]; AABD74_15190 [WYZ18507.1]; AABD74_16860 [WYZ18829.1]; AABD74_03705 [WYZ20569.1]; AABD74_17085 [WYZ18866.1]
GH32 (1): AABD74_18100 [WYZ19068.1]
GH33 (2): AABD74_10470 [WYZ21866.1]; AABD74_17590 [WYZ18967.1]
GH35 (2): AABD74_10370 [WYZ21846.1]; AABD74_10440 [WYZ21860.1]
GH36 (1): AABD74_14675 [WYZ18405.1]
GH37 (1): AABD74_06130 [WYZ21036.1]
GH39 (2): AABD74_18940 [WYZ19234.1]; AABD74_03690 [WYZ20566.1]
GH42 (4): AABD74_18745 [WYZ19195.1]; AABD74_14175 [WYZ18306.1]; AABD74_18860 [WYZ19218.1]; AABD74_14660 [WYZ18402.1]
GH43 (8): AABD74_13450 [WYZ18163.1]; AABD74_14665 [WYZ18403.1]; AABD74_05480 [WYZ20913.1]; AABD74_17630 [WYZ18975.1]; AABD74_05490 [WYZ20915.1]; AABD74_05485 [WYZ20914.1]; AABD74_10325 [WYZ21837.1]; AABD74_05470 [WYZ20911.1]
GH43+CBM91 (7): AABD74_17100 [WYZ18869.1]; AABD74_18985 [WYZ19243.1]; AABD74_18975 [WYZ19241.1]; AABD74_18850 [WYZ19216.1]; AABD74_18750 [WYZ19196.1]; AABD74_18215 [WYZ19091.1]; AABD74_18765 [WYZ19199.1]
GH43+GH43 (1): AABD74_18040 [WYZ19056.1]
GH44 (1): AABD74_18900 [WYZ19226.1]
GH51 (4): AABD74_18935 [WYZ19233.1]; AABD74_05500 [WYZ20917.1]; AABD74_05475 [WYZ20912.1]; AABD74_20840 [WYZ19598.1]
GH53 (2): AABD74_14715 [WYZ18413.1]; AABD74_14720 [WYZ18414.1]
GH55 (1): AABD74_01075 [WYZ20064.1]
GH64+CBM13+CBM6 (1): AABD74_17940 [WYZ19037.1]
GH65 (1): AABD74_06785 [WYZ21160.1]
GH67 (1): AABD74_10295 [WYZ21832.1]
GH73+CBM50 (1): AABD74_09815 [WYZ21747.1]
GH74+CBM13 (1): AABD74_17115 [WYZ18872.1]
GH78 (2): AABD74_17720 [WYZ18993.1]; AABD74_17620 [WYZ18973.1]
GH87 (1): AABD74_14395 [WYZ18349.1]
GH88 (2): AABD74_12280 [WYZ17936.1]; AABD74_18760 [WYZ19198.1]
GH89 (1): AABD74_20910 [WYZ19612.1]
GH92 (7): AABD74_17040 [WYZ18857.1]; AABD74_10405 [WYZ21853.1]; AABD74_10450 [WYZ21862.1]; AABD74_17045 [WYZ18858.1]; AABD74_20890 [WYZ19608.1]; AABD74_12035 [WYZ17888.1]; AABD74_20895 [WYZ19609.1]
GH95 (3): AABD74_20835 [WYZ19597.1]; AABD74_03670 [WYZ20562.1]; AABD74_17610 [WYZ18971.1]
GH97 (9): AABD74_17330 [WYZ18915.1]; AABD74_18880 [WYZ19222.1]; AABD74_18535 [WYZ19154.1]; AABD74_21670 [WYZ19761.1]; AABD74_17110 [WYZ18871.1]; AABD74_03700 [WYZ20568.1]; AABD74_06780 [WYZ21159.1]; AABD74_18785 [WYZ19203.1]; AABD74_15185 (fragment) [WYZ22118.1]
GH99 (1): AABD74_18540 [WYZ19155.1]
GH105 (1): AABD74_18220 [WYZ19092.1]
GH106 (1): AABD74_17700 [WYZ18989.1]
GH115 (1): AABD74_10310 [WYZ21834.1]
GH119+CBM26+CBM26+CBM26 (1): AABD74_11010 [WYZ21972.1]
GH125 (1): AABD74_17035 [WYZ18856.1]
GH127 (2): AABD74_05495 [WYZ20916.1]; AABD74_17680 [WYZ18985.1]
GH128+CBM6 (1): AABD74_19150 [WYZ19275.1]
GH130 (4): AABD74_21645 [WYZ19756.1]; AABD74_00870 [WYZ20025.1]; AABD74_10415 [WYZ21855.1]; AABD74_13200 [WYZ18114.1]
GH137 (1): AABD74_17710 [WYZ18991.1]
GH138 (1): AABD74_17580 [WYZ18965.1]
GH139 (1): AABD74_17690 [WYZ18987.1]
GH140 (1): AABD74_17640 [WYZ18977.1]
GH141 (1): AABD74_17765 [WYZ19002.1]
GH142 (1): AABD74_17605 [WYZ18970.1]
GH143 (1): AABD74_17625 [WYZ18974.1]
GH144 (1): AABD74_13430 [WYZ18159.1]
GH144+GH29 (1): AABD74_00290 [WYZ19915.1]
GH146 (1): AABD74_14645 [WYZ18399.1]
GT2 (25): AABD74_19700 [WYZ19381.1]; AABD74_00635 [WYZ19981.1]; AABD74_11545 [WYZ17791.1]; AABD74_12820 [WYZ18040.1]; AABD74_12795 [WYZ18035.1]; AABD74_15860 [WYZ18635.1]; AABD74_01615 [WYZ20169.1]; AABD74_12800 [WYZ18036.1]; AABD74_01605 [WYZ20167.1]; AABD74_01635 [WYZ20173.1]; AABD74_19690 [WYZ19379.1]; AABD74_01625 [WYZ20171.1]; AABD74_02165 [WYZ20275.1]; AABD74_13720 [WYZ18216.1]; AABD74_01645 (fragment) [WYZ20175.1]; AABD74_01640 [WYZ20174.1]; AABD74_01610 [WYZ20168.1]; AABD74_05035 [WYZ20827.1]; AABD74_05240 [WYZ20866.1]; AABD74_02275 [WYZ20297.1]; AABD74_06680 [WYZ21139.1]; AABD74_02815 [WYZ20399.1]; AABD74_21060 [WYZ19642.1]; AABD74_21830 [WYZ19791.1]; AABD74_11525 (fragment) [WYZ17787.1]
GT4 (18): AABD74_11540 [WYZ17790.1]; AABD74_01540 [WYZ20154.1]; AABD74_19510 (BshA) [WYZ19344.1]; AABD74_12790 [WYZ18034.1]; AABD74_19725 [WYZ19386.1]; AABD74_01550 [WYZ20156.1]; AABD74_14285 [WYZ18328.1]; AABD74_01530 [WYZ20152.1]; AABD74_01705 (fragment) [WYZ20187.1]; AABD74_11530 [WYZ17788.1]; AABD74_19715 [WYZ19384.1]; AABD74_01155 [WYZ20080.1]; AABD74_19710 [WYZ19383.1]; AABD74_01695 [WYZ20185.1]; AABD74_18480 [WYZ19143.1]; AABD74_01595 [WYZ20165.1]; AABD74_05020 [WYZ20824.1]; AABD74_12810 [WYZ18038.1]
GT5 (2): AABD74_03975 (fragment) [WYZ20623.1]; AABD74_16875 [WYZ18832.1]
GT9 (2): AABD74_12825 [WYZ18041.1]; AABD74_08395 [WYZ21474.1]
GT19 (1): AABD74_06925 (LpxB) [WYZ21186.1]
GT28 (1): AABD74_08830 (MurG) [WYZ21557.1]
GT30 (1): AABD74_08460 [WYZ21485.1]
GT32 (1): AABD74_19735 [WYZ19388.1]
GT51 (4): AABD74_03050 (MtgA) [WYZ20443.1]; AABD74_04395 [WYZ20705.1]; AABD74_07440 (PbpC) [WYZ21289.1]; AABD74_04000 [WYZ20628.1]
GT119 (2): AABD74_08825 [WYZ21556.1]; AABD74_07070 (RodA) [WYZ21215.1]
GT121 (1): AABD74_05015 [WYZ20823.1]
GTnc (11): AABD74_08875 [WYZ21565.1]; AABD74_02755 [WYZ20387.1]; AABD74_01725 [WYZ20191.1]; AABD74_12380 [WYZ17955.1]; AABD74_01620 (fragment) [WYZ20170.1]; AABD74_01600 [WYZ20166.1]; AABD74_19730 [WYZ19387.1]; AABD74_07540 [WYZ21307.1]; AABD74_01630 [WYZ20172.1]; AABD74_01715 [WYZ20189.1]; AABD74_01175 [WYZ20084.1]
PL1 (6): AABD74_13030 [WYZ18082.1]; AABD74_13900 [WYZ18252.1]; AABD74_17685 [WYZ18986.1]; AABD74_15045 [WYZ18479.1]; AABD74_17650 [WYZ18979.1]; AABD74_17660 [WYZ18981.1]
PL1+CBM77 (1): AABD74_05965 [WYZ21003.1]
PL9 (1): AABD74_15015 [WYZ18473.1]
PL10+CE8 (1): AABD74_18210 (PelA) [WYZ19090.1]
PL40 (1): AABD74_18780 [WYZ19202.1]
CE4 (2): AABD74_07925 [WYZ21382.1]; AABD74_05275 [WYZ20873.1]
CE8 (1): AABD74_17675 [WYZ18984.1]
CE11 (1): AABD74_15935 [WYZ18650.1]
CE12 (1): AABD74_18200 [WYZ19088.1]
CE14 (1): AABD74_20515 (Bshb1) [WYZ19537.1]
CE19 (1): AABD74_17615 [WYZ18972.1]
CE20 (5): AABD74_17090 [WYZ18867.1]; AABD74_03675 [WYZ20563.1]; AABD74_17695 [WYZ18988.1]; AABD74_21685 [WYZ19764.1]; AABD74_10375 [WYZ21847.1]
CBM13+CBM6 (1): AABD74_17930 [WYZ19035.1]
CBM48+GH13 (1): AABD74_16865 (GlgB) [WYZ18830.1]
CBM50 (1): AABD74_01290 [WYZ20107.1]
CBM50+CBM50+CBM50+CBM50 (3): AABD74_12145 [WYZ17910.1]; AABD74_10070 [WYZ21793.1]; AABD74_12140 [WYZ17909.1]
CBM62 (1): AABD74_18790 [WYZ19204.1]
CBM67+GH78 (1): AABD74_17600 [WYZ18969.1]
CBM98 (1): AABD74_18555 [WYZ19158.1]
CBM98+CBM48+GH13 (1): AABD74_06820 [WYZ21167.1]
CBM103+GH16 (1): AABD74_12420 [WYZ17963.1]
CBM108 (2): AABD74_18700 [WYZ19186.1]; AABD74_18740 [WYZ19194.1]
CBMnc (1): AABD74_10420 [WYZ21856.1]

This is Flavobacterium soyae 55.